Carbohydrate-active enzymes of one genome, by CAZy family (locus or protein name [GenBank protein]).
Glycoside Hydrolases (GH) in 69 proteins; GlycosylTransferases (GT) in 46 proteins; Polysaccharide Lyases (PL) in 1 proteins; Carbohydrate Esterases (CE) in 5 proteins; Carbohydrate-Binding Modules (CBM) in 12 proteins

GH1 (8): GPZ86_04100 [QID60433.1]; GPZ86_06595 [QID60894.1]; GPZ86_05420 [QID60677.1]; GPZ86_05505 [QID60693.1]; GPZ86_04535 [QID60510.1]; GPZ86_08270 (AscB) [QID61201.1]; GPZ86_11955 [QID61838.1]; GPZ86_17940 [QID62937.1]
GH2 (1): GPZ86_13835 (fragment) [QID62180.1]
GH3 (2): GPZ86_16420 (NagZ) [QID62662.1]; GPZ86_08315 (BglX) [QID61210.1]
GH4 (7): GPZ86_15045 [QID62405.1]; GPZ86_13380 [QID62096.1]; GPZ86_00480 [QID59756.1]; GPZ86_15430 [QID62477.1]; GPZ86_00105 [QID59689.1]; GPZ86_24190 [QID64076.1]; GPZ86_24945 [QID64214.1]
GH5+CBM35 (1): GPZ86_05415 [QID60676.1]
GH8 (2): GPZ86_01155 [QID59882.1]; GPZ86_01195 (BcsZ) [QID59889.1]
GH13 (4): GPZ86_00910 [QID59837.1]; GPZ86_12605 [QID61961.1]; GPZ86_09100 (AmyA) [QID61349.1]; GPZ86_24180 (TreC) [QID64074.1]
GH18 (1): GPZ86_15610 [QID62512.1]
GH19 (2): GPZ86_07375 [QID61030.1]; GPZ86_20410 [QID63381.1]
GH23 (5): GPZ86_23105 (SltY) [QID63885.1]; GPZ86_06300 (MltF) [QID60836.1]; GPZ86_03755 (MltC) [QID60366.1]; GPZ86_09730 (EmtA) [QID61459.1]; GPZ86_25255 [QID64273.1]
GH23+CBM50+CBM50 (1): GPZ86_21920 (MltD) [QID63666.1]
GH24 (4): GPZ86_17645 [QID62885.1]; GPZ86_16060 [QID62597.1]; GPZ86_10060 [QID61516.1]; GPZ86_20095 [QID64777.1]
GH31 (2): GPZ86_00470 (YicI) [QID59754.1]; GPZ86_17915 [QID62932.1]
GH32 (2): GPZ86_19775 [QID63266.1]; GPZ86_04475 [QID64603.1]
GH36 (1): GPZ86_26440 [QID64484.1]
GH37 (2): GPZ86_01260 (TreF) [QID59900.1]; GPZ86_09740 [QID61461.1]
GH42 (2): GPZ86_20850 [QID63464.1]; GPZ86_24390 [QID64115.1]
GH43 (2): GPZ86_08645 [QID61272.1]; GPZ86_22495 [QID63767.1]
GH43+CBM91 (1): GPZ86_03640 [QID60347.1]
GH53 (1): GPZ86_20855 [QID63465.1]
GH77 (1): GPZ86_01680 (MalQ) [QID59981.1]
GH78 (1): GPZ86_12340 [QID61913.1]
GH102 (1): GPZ86_04895 (MltA) [QID60577.1]
GH103 (1): GPZ86_05595 (MltB) [QID60711.1]
GH104 (1): GPZ86_07145 [QID64624.1]
GH105 (1): GPZ86_09265 [QID61376.1]
GH186 (2): GPZ86_16635 (MdoG) [QID62699.1]; GPZ86_12045 [QID61856.1]
GHnc (5): GPZ86_15100 [QID62416.1]; GPZ86_00915 [QID59838.1]; GPZ86_28450 [QID65113.1]; GPZ86_27975 [QID65024.1]; GPZ86_16465 (YceG) [QID62670.1]
GT2 (13): GPZ86_00715 [QID59801.1]; GPZ86_01375 (ArnC) [QID59923.1]; GPZ86_08710 [QID61285.1]; GPZ86_08635 [QID61270.1]; GPZ86_00705 [QID59799.1]; GPZ86_01135 (BcsA) [QID59878.1]; GPZ86_16630 (MdoH) [QID62698.1]; GPZ86_08730 [QID61289.1]; GPZ86_08640 [QID61271.1]; GPZ86_08720 [QID61287.1]; GPZ86_00780 [QID59814.1]; GPZ86_01185 (BcsA) [QID64576.1]; GPZ86_24885 (PgaC) [QID64202.1]
GT4 (4): GPZ86_00725 [QID59803.1]; GPZ86_00720 [QID59802.1]; GPZ86_08650 [QID61273.1]; GPZ86_08715 [QID61286.1]
GT5 (1): GPZ86_01630 (GlgA) [QID59972.1]
GT9 (5): GPZ86_00730 (RfaQ) [QID59804.1]; GPZ86_00760 (RfaF) [QID59810.1]; GPZ86_00755 (RfaC) [QID59809.1]; GPZ86_00740 [QID59806.1]; GPZ86_15715 [QID64727.1]
GT14 (1): GPZ86_08655 [QID61274.1]
GT19 (1): GPZ86_22060 (LpxB) [QID63690.1]
GT20 (1): GPZ86_09250 (OtsA) [QID61373.1]
GT26 (1): GPZ86_25975 (RffM) [QID64400.1]
GT28 (1): GPZ86_22595 (MurG) [QID63787.1]
GT30 (1): GPZ86_00710 (WaaA) [QID59800.1]
GT35 (2): GPZ86_01675 (MalP) [QID59980.1]; GPZ86_01635 (GlgP) [QID59973.1]
GT51 (4): GPZ86_01775 (MrcA) [QID60000.1]; GPZ86_22215 (MrcB) [QID63721.1]; GPZ86_06470 (PbpC) [QID60869.1]; GPZ86_02675 (MtgA) [QID60170.1]
GT56 (1): GPZ86_25985 [QID64402.1]
GT73 (1): GPZ86_00750 [QID59808.1]
GT83 (1): GPZ86_01390 (ArnT) [QID59926.1]
GT111+GT8 (1): GPZ86_08700 [QID61283.1]
GT119 (2): GPZ86_22600 (FtsW) [QID63788.1]; GPZ86_18920 (MrdB) [QID63104.1]
GT120 (1): GPZ86_25980 (WzyE) [QID64401.1]
GT121 (1): GPZ86_00745 [QID59807.1]
GT124 (1): GPZ86_08630 [QID61269.1]
GTnc (1): GPZ86_08660 [QID61275.1]
PL22 (1): GPZ86_04440 [QID60493.1]
CE4 (1): GPZ86_12865 (PuuE) [QID62007.1]
CE4+GH153 (1): GPZ86_24880 (PgaB) [QID64201.1]
CE8 (1): GPZ86_18250 [QID62998.1]
CE9 (1): GPZ86_18765 (NagA) [QID63082.1]
CE11 (1): GPZ86_22565 (LpxC) [QID63781.1]
CBM34+GH13 (1): GPZ86_21305 (MalZ) [QID63552.1]
CBM41+CBM48+GH13 (1): GPZ86_22235 (PulA) [QID63724.1]
CBM48+GH13 (2): GPZ86_01615 (GlgB) [QID59969.1]; GPZ86_01620 (GlgX) [QID59970.1]
CBM50 (4): GPZ86_09355 (MepM) [QID61394.1]; GPZ86_13170 (LysM) [QID62059.1]; GPZ86_05220 (NlpD) [QID60638.1]; GPZ86_04175 [QID60447.1]

Together, these records describe Klebsiella pneumoniae 20467.